Organism: Cellulomonas composti. Proteins placed by automatic annotation (unreviewed entries).

Sub-pathway: (R)-pantoate from 3-methyl-2-oxobutanoate
Step 1 of 2: 3-methyl-2-oxobutanoate hydroxymethyltransferase (EC 2.1.2.11). Genes: panB (CCO02nite_13300, A0A511J9L3)
  (6R)-5,10-methylene-5,6,7,8-tetrahydrofolate + 3-methyl-2-oxobutanoate + H2O = 2-dehydropantoate + (6S)-5,6,7,8-tetrahydrofolate [RHEA:11824]

Sub-pathway: beta-alanine from L-aspartate
Step 1 of 1: aspartate 1-decarboxylase (EC 4.1.1.11). Genes: panD (CCO02nite_23780, A0A511JCK4)
  L-aspartate + H(+) = beta-alanine + CO2 [RHEA:19497]

Sub-pathway: (R)-pantothenate from (R)-pantoate and beta-alanine
Step 1 of 1: pantoate--beta-alanine ligase (AMP-forming) (EC 6.3.2.1). Genes: panC (CCO02nite_23770, A0A511JD51)
  (R)-pantoate + beta-alanine + ATP = (R)-pantothenate + AMP + diphosphate + H(+) [RHEA:10912]

Pathway: (R)-pantothenate biosynthesis (cofactor biosynthesis) in Cellulomonas composti.
